Citrate cycle (TCA cycle) - Typha angustifolia (narrow-leaf cattail)
KEGG pathway tang00020
Organism: Typha angustifolia (narrow-leaf cattail) (Eukaryotes > Plants > Monocots > Cattail family)
Derived from the reference map by orthology, which does not show that the pathway is active here.
Only part of this genome's gene assignments is listed here.
Class: Metabolism > Carbohydrate metabolism

The citrate cycle (TCA cycle, Krebs cycle) is an important aerobic pathway for the final steps of the oxidation of carbohydrates and fatty acids. The cycle starts with acetyl-CoA, the activated form of acetate, derived from glycolysis and pyruvate oxidation for carbohydrates and from beta oxidation of fatty acids. The two-carbon acetyl group in acetyl-CoA is transferred to the four-carbon compound of oxaloacetate to form the six-carbon compound of citrate. In a series of reactions two carbons in citrate are oxidized to CO2 and the reaction pathway supplies NADH for use in the oxidative phosphorylation and other metabolic processes. The pathway also supplies important precursor metabolites including 2-oxoglutarate. At the end of the cycle the remaining four-carbon part is transformed back to oxaloacetate. According to the genome sequence data, many organisms seem to lack genes for the full cycle, but contain genes for specific segments.

## Citrate cycle, second carbon oxidation, 2-oxoglutarate => oxaloacetate (module M00011, complete in this genome)
1. 2-Oxoglutarate + Enzyme N6-(lipoyl)lysine => [Dihydrolipoyllysine-residue succinyltransferase] S-succinyldihydrolipoyllysine. Reaction R00621 then R03316 or R01700.
2. [Dihydrolipoyllysine-residue succinyltransferase] S-succinyldihydrolipoyllysine <=> Succinyl-CoA + Enzyme N6-(dihydrolipoyl)lysine. Succinyl-CoA + Enzyme N6-(dihydrolipoyl)lysine <=> CoA + [Dihydrolipoyllysine-residue succinyltransferase] S-succinyldihydrolipoyllysine (R02570, EC 2.3.1.61). Catalysed by 2-oxoglutarate dehydrogenase E2 component (dihydrolipoamide succinyltransferase): 140765486.
3. Enzyme N6-(dihydrolipoyl)lysine <=> Enzyme N6-(lipoyl)lysine. Enzyme N6-(dihydrolipoyl)lysine + NAD+ <=> Enzyme N6-(lipoyl)lysine + NADH + H+ (R07618, EC 1.8.1.4). Catalysed by dihydrolipoyl dehydrogenase: 140761009.
4. Succinyl-CoA <=> Succinate. GTP + Succinate + CoA <=> GDP + Orthophosphate + Succinyl-CoA (R00432, EC 6.2.1.4). Catalysed by succinyl-CoA synthetase alpha subunit: 140763122; succinyl-CoA synthetase beta subunit: 140763286. Alternatively: ITP + Succinate + CoA <=> IDP + Orthophosphate + Succinyl-CoA (R00727, EC 6.2.1.4). Catalysed by succinyl-CoA synthetase alpha subunit: 140763122; succinyl-CoA synthetase beta subunit: 140763286.
5. Succinate <=> Fumarate. Quinone + Succinate <=> Hydroquinone + Fumarate (R02164, EC 1.3.5.1). Catalysed by succinate dehydrogenase (ubiquinone) subunit 4: 140771336.
6. Fumarate <=> (S)-Malate. (S)-Malate <=> Fumarate + H2O (R01082, EC 4.2.1.2). Catalysed by fumarate hydratase, class II: 140778094.
7. (S)-Malate => Oxaloacetate. Reaction R00342 or R00361.

## Further reactions
* Isocitrate <=> 2-Oxoglutarate. Isocitrate + NAD+ <=> 2-Oxoglutarate + CO2 + NADH + H+ (R00709, EC 1.1.1.41). Catalysed by isocitrate dehydrogenase (NAD+): 140772697.
* Pyruvate + Thiamin diphosphate => 2-(alpha-Hydroxyethyl)thiamine diphosphate. Pyruvate + Thiamin diphosphate <=> 2-(alpha-Hydroxyethyl)thiamine diphosphate + CO2 (R00014, EC 1.2.4.1). Catalysed by pyruvate dehydrogenase E1 component subunit alpha: 140760386, 140763728.
* 2-(alpha-Hydroxyethyl)thiamine diphosphate + Enzyme N6-(lipoyl)lysine <=> [Dihydrolipoyllysine-residue acetyltransferase] S-acetyldihydrolipoyllysine + Thiamin diphosphate (R03270, EC 1.2.4.1). Catalysed by pyruvate dehydrogenase E1 component subunit alpha: 140760386, 140763728.

## Modules complete in this genome
* Citrate cycle, first carbon oxidation, oxaloacetate => 2-oxoglutarate (M00010)
* Citrate cycle, second carbon oxidation, 2-oxoglutarate => oxaloacetate (M00011)
* Gluconeogenesis, oxaloacetate => fructose-6P (M00003)
